Organism: Solanum tuberosum
Source: PotatoCyc table of 20230103 (computationally predicted pathway/genome database)

Reactions in order:
1. trans-caffeate + coenzyme A + ATP => (E)-caffeoyl-CoA + AMP + diphosphate (EC 6.2.1.12)
   no enzyme is linked to this step in the database
2. (E)-caffeoyl-CoA + L-quinate <=> chlorogenate + coenzyme A (EC 2.3.1)
   no enzyme is linked to this step in the database
3. D-glucarate + chlorogenate => 2-O-caffeoylglucarate + L-quinate (EC 2.3.1.98)
   enzyme: chlorogenic acid:glucaric acid O-caffeoyltransferase, encoded by Soltu.DM.01G038630, Soltu.DM.01G038650, Soltu.DM.01G038660, Soltu.DM.01G038680, Soltu.DM.01G038710, Soltu.DM.01G038720, Soltu.DM.01G038730, Soltu.DM.01G038750, Soltu.DM.01G038760, Soltu.DM.01G048200, Soltu.DM.08G002050

Genes (11): Soltu.DM.01G038630, Soltu.DM.01G038650, Soltu.DM.01G038660, Soltu.DM.01G038680, Soltu.DM.01G038710, Soltu.DM.01G038720, Soltu.DM.01G038730, Soltu.DM.01G038750, Soltu.DM.01G038760, Soltu.DM.01G048200, Soltu.DM.08G002050

The pathway described above is: caffeoylglucarate biosynthesis

Identifier: PWY-6673
Pathway class: Phenylpropanoid Derivative Biosynthesis
Linked pathways: trans-caffeate -> phenylpropanoid biosynthesis, initial reactions
Evidence in the reference record: computational

Summary (from the reference record of this pathway):
In Solanum lycopersicum cotyledons, the major intermediates of phenylpropanoid metabolism are chlorogenic acid and 2-O-caffeoylglucarate. In quantitative analysis these two compounds appear to be in a precursor-product relation. Protein extracts of tomato cotyledons were able to catalyze the formation of caffeoylglucaric acid when chlorogenic acid was supplied as the acyl donor [PMID 16665274]. Glucaric acid is the oxidation product of glucose and 2-O-caffeoylglucarate is the acylated product. The biosynthesis of the hydrocinnamic acid esters has for long been thought be similar to the caffeic acid ester, the chlorogenic acid. Alternate routes of enzymic synthesis are being pursued such as the possibility of chlorogenic acid acting as an acyl donor molecule for caffeoyltransferases [PMID 16667263]. Leaves of Solanum lycopersicum plants accumulate caffeate esters with quinate, glucarate and galactarate. These esters are formed by the action of three enzymes; caffeate CoA ligase, caffeoyl-CoA quinate caffeoyltransferase and chlorogenate-glucarate caffeoyltransferase as shown in the above pathway [PMID 20880851].
